Arginine and proline metabolism - Terribacillus saccharophilus
KEGG pathway tap00330
Organism: Terribacillus saccharophilus (Prokaryotes > Bacteria > Bacilli > Terribacillus)
Derived from the reference map by orthology, which does not show that the pathway is active here.
Class: Metabolism > Amino acid metabolism

Proline metabolism (module M00972, complete in this genome):
Step 1: L-Ornithine <=> L-Glutamate 5-semialdehyde. L-Ornithine + 2-Oxoglutarate <=> L-Glutamate 5-semialdehyde + L-Glutamate (R00667, EC 2.6.1.13). Catalysed by ornithine--oxo-acid transaminase: rocD (GZ22_02870).
Step 2: L-Glutamate 5-semialdehyde <=> (S)-1-Pyrroline-5-carboxylate. L-Glutamate 5-semialdehyde <=> (S)-1-Pyrroline-5-carboxylate + H2O (R03314). Non-enzymatic.
Step 3: (S)-1-Pyrroline-5-carboxylate <=> L-Proline. L-Proline + NAD+ <=> (S)-1-Pyrroline-5-carboxylate + NADH + H+ (R01248, EC 1.5.1.2). Catalysed by pyrroline-5-carboxylate reductase: GZ22_11645, GZ22_12075. Alternatively: L-Proline + NADP+ <=> (S)-1-Pyrroline-5-carboxylate + NADPH + H+ (R01251, EC 1.5.1.2). Catalysed by pyrroline-5-carboxylate reductase: GZ22_11645, GZ22_12075.
Step 4: L-Proline => (S)-1-Pyrroline-5-carboxylate. L-Proline + Quinone <=> (S)-1-Pyrroline-5-carboxylate + Hydroquinone (R01253, EC 1.5.5.2). Catalysed by proline dehydrogenase: GZ22_15890.

Proline biosynthesis, glutamate => proline (module M00015, complete in this genome):
Step 1: L-Glutamate => L-Glutamyl 5-phosphate. ATP + L-Glutamate <=> ADP + L-Glutamyl 5-phosphate (R00239, EC 2.7.2.11). Catalysed by glutamate 5-kinase: GZ22_07835, GZ22_12080.
Step 2: L-Glutamyl 5-phosphate => L-Glutamate 5-semialdehyde. L-Glutamate 5-semialdehyde + Orthophosphate + NADP+ <=> L-Glutamyl 5-phosphate + NADPH + H+ (R03313, EC 1.2.1.41). Catalysed by glutamate-5-semialdehyde dehydrogenase: proA (GZ22_12085).
Step 3: L-Glutamate 5-semialdehyde <=> (S)-1-Pyrroline-5-carboxylate. L-Glutamate 5-semialdehyde <=> (S)-1-Pyrroline-5-carboxylate + H2O (R03314). Non-enzymatic.
Step 4: (S)-1-Pyrroline-5-carboxylate <=> L-Proline. Reaction R01251 (GZ22_11645, GZ22_12075), as in step 3 of module M00972.

Polyamine biosynthesis, arginine => agmatine => putrescine => spermidine (module M00133, partly present):
Step 1: L-Arginine => Agmatine. L-Arginine <=> Agmatine + CO2 (R00566, EC 4.1.1.19). Catalysed by arginine decarboxylase: GZ22_06200.
Step 2: Agmatine => Putrescine. Reaction R01157. No gene is listed for this step.
Step 3: New starting compound: S-Adenosyl-L-methionine => S-Adenosylmethioninamine. S-Adenosyl-L-methionine + H+ <=> S-Adenosylmethioninamine + CO2 (R00178, EC 4.1.1.50). Catalysed by S-adenosylmethionine decarboxylase: GZ22_10745.
Step 4: S-Adenosylmethioninamine + Putrescine => Spermidine. S-Adenosylmethioninamine + Putrescine <=> 5'-Methylthioadenosine + Spermidine (R01920, EC 2.5.1.16). Catalysed by spermidine synthase: GZ22_14275, GZ22_15135.

Further reactions:
  N4-Acetylaminobutanal => 4-Acetamidobutanoate. N4-Acetylaminobutanal + NAD+ + H2O <=> 4-Acetamidobutanoate + NADH + H+ (R05050, EC 1.2.1.3). Catalysed by aldehyde dehydrogenase (NAD+): GZ22_04260, GZ22_14185.
  L-Glutamate 5-semialdehyde => L-Glutamate. L-Glutamate 5-semialdehyde + NADP+ + H2O <=> L-Glutamate + NADPH + H+ (R13148, EC 1.2.1.88). Catalysed by 1-pyrroline-5-carboxylate dehydrogenase: GZ22_15895.
  N(omega)-Hydroxyarginine => Nitric oxide. 2 N(omega)-Hydroxyarginine + Reduced flavodoxin + 2 Oxygen <=> 2 L-Citrulline + 2 Nitric oxide + Oxidized flavodoxin + 2 H2O (R11713, EC 1.14.14.47). Catalysed by nitric-oxide synthase, bacterial: GZ22_17055.
  4-Guanidinobutanamide => 4-Guanidinobutanoate. 4-Guanidinobutanamide + H2O <=> 4-Guanidinobutanoate + Ammonia (R03180, EC 3.5.1.4). Catalysed by amidase: GZ22_11960, GZ22_14700.
  L-Arginine => N(omega)-Hydroxyarginine. 2 L-Arginine + 2 Reduced flavodoxin + 2 Oxygen <=> 2 N(omega)-Hydroxyarginine + 2 Oxidized flavodoxin + 2 H2O (R11712, EC 1.14.14.47). Catalysed by nitric-oxide synthase, bacterial: GZ22_17055.
  Agmatine => N-Carbamoylputrescine. Agmatine + H2O <=> N-Carbamoylputrescine + Ammonia (R01416, EC 3.5.3.12). Catalysed by agmatine deiminase: GZ22_14295.
  N-Carbamoylputrescine => Putrescine. N-Carbamoylputrescine + H2O <=> Putrescine + CO2 + Ammonia (R01152, EC 3.5.1.53). Catalysed by N-carbamoylputrescine amidase: GZ22_14300.
  4-Aminobutyraldehyde => 4-Aminobutanoate. 4-Aminobutyraldehyde + NADP+ + H2O <=> 4-Aminobutanoate + NADPH + H+ (R01986, EC 1.2.1.3). Catalysed by aldehyde dehydrogenase (NAD+): GZ22_04260, GZ22_14185.
  4-Aminobutyraldehyde => 4-Aminobutanoate. 4-Aminobutyraldehyde + NAD+ + H2O <=> 4-Aminobutanoate + NADH + H+ (R02549, EC 1.2.1.3). Catalysed by aldehyde dehydrogenase (NAD+): GZ22_04260, GZ22_14185.
  Putrescine => N-Acetylputrescine. Acetyl-CoA + Putrescine <=> CoA + N-Acetylputrescine (R01154, EC 2.3.1.57). Catalysed by diamine N-acetyltransferase: GZ22_12570.
  Agmatine => N1-[(S)-3-amino-3-carboxypropyl]agmatine. N1-[(S)-3-amino-3-carboxypropyl]agmatine + NADP+ + H2O <=> Agmatine + L-Aspartate 4-semialdehyde + NADPH + H+ (R13291, EC 1.5.1.55). Catalysed by carboxyaminopropylagmatine dehydrogenase: GZ22_07665.
  N1-[(S)-3-amino-3-carboxypropyl]agmatine => N1-(3-Aminopropyl)agmatine. N1-[(S)-3-amino-3-carboxypropyl]agmatine <=> N1-(3-Aminopropyl)agmatine + CO2 (R13284, EC 4.1.1.127). Catalysed by carboxyaminopropylagmatine decarboxylase: GZ22_07660.
  Creatinine => N-Methylhydantoin. Creatinine + H2O <=> N-Methylhydantoin + Ammonia (R02922, EC 3.5.4.21). Catalysed by cytosine/creatinine deaminase: GZ22_13365.
  N-Methylhydantoin <=> N-Carbamoylsarcosine. ATP + N-Methylhydantoin + 2 H2O <=> ADP + Orthophosphate + N-Carbamoylsarcosine (R03187, EC 3.5.2.14). Catalysed by N-methylhydantoinase A: GZ22_03285; N-methylhydantoinase B: GZ22_03290.
  L-Glutamate 5-semialdehyde => L-Glutamate. L-Glutamate 5-semialdehyde + NAD+ + H2O <=> L-Glutamate + NADH + H+ (R00245, EC 1.2.1.88). Catalysed by 1-pyrroline-5-carboxylate dehydrogenase: GZ22_15895.
  (S)-1-Pyrroline-5-carboxylate => L-Glutamate. (S)-1-Pyrroline-5-carboxylate + NAD+ + 2 H2O <=> L-Glutamate + NADH + H+ (R00707, EC 1.2.1.88). Catalysed by 1-pyrroline-5-carboxylate dehydrogenase: GZ22_15895.
  L-1-Pyrroline-3-hydroxy-5-carboxylate => Hydroxyproline. Hydroxyproline + NAD+ <=> L-1-Pyrroline-3-hydroxy-5-carboxylate + NADH + H+ (R03291, EC 1.5.1.2). Catalysed by pyrroline-5-carboxylate reductase: GZ22_11645, GZ22_12075.
  L-1-Pyrroline-3-hydroxy-5-carboxylate => Hydroxyproline. Hydroxyproline + NADP+ <=> L-1-Pyrroline-3-hydroxy-5-carboxylate + NADPH + H+ (R03293, EC 1.5.1.2). Catalysed by pyrroline-5-carboxylate reductase: GZ22_11645, GZ22_12075.
  L-4-Hydroxyglutamate semialdehyde => L-erythro-4-Hydroxyglutamate. L-erythro-4-Hydroxyglutamate + NADH + H+ <=> L-4-Hydroxyglutamate semialdehyde + NAD+ + H2O (R05051, EC 1.2.1.88). Catalysed by 1-pyrroline-5-carboxylate dehydrogenase: GZ22_15895.
  L-erythro-4-Hydroxyglutamate => (4R)-4-Hydroxy-2-oxoglutarate. D-Aspartate + (4R)-4-Hydroxy-2-oxoglutarate <=> Oxaloacetate + L-erythro-4-Hydroxyglutamate (R05053, EC 2.6.1.21). Catalysed by D-alanine transaminase: GZ22_04475.
  L-1-Pyrroline-3-hydroxy-5-carboxylate => L-erythro-4-Hydroxyglutamate. L-1-Pyrroline-3-hydroxy-5-carboxylate + NAD+ + 2 H2O <=> L-erythro-4-Hydroxyglutamate + NADH + H+ (R04444, EC 1.2.1.88). Catalysed by 1-pyrroline-5-carboxylate dehydrogenase: GZ22_15895.
  L-1-Pyrroline-3-hydroxy-5-carboxylate => L-erythro-4-Hydroxyglutamate. L-1-Pyrroline-3-hydroxy-5-carboxylate + NADP+ + 2 H2O <=> L-erythro-4-Hydroxyglutamate + NADPH + H+ (R04445, EC 1.2.1.88). Catalysed by 1-pyrroline-5-carboxylate dehydrogenase: GZ22_15895.

Modules complete in this genome:
  Proline biosynthesis, glutamate => proline (M00015)
  Proline degradation, proline => glutamate (M00970)
  Proline metabolism (M00972)
